Organism: Capsicum annuum
Source: MapMan bin assignment (PLAZA 5.0)

Ribulose-1,5-bisphosphat carboxylase/oxygenase (RuBisCo) activity (33):
CAN.G964.8, CAN.G1478.10, CAN.G63.6, CAN.G184.12, CAN.G1183.4, CAN.G438.7, CAN.G582.15, CAN.G964.12, CAN.G625.20, CAN.G82.8, CAN.G225.2, CAN.G472.45, CAN.G77.17, CAN.G270.13, CAN.G588.14, CAN.G149.7, CAN.G625.14, CAN.G1014.43, CAN.G625.22, CAN.G229.15, CAN.G309.20, CAN.G2109.2, CAN.G324.20, CAN.G1560.2, CAN.G625.18,
CAN.G599.2, CAN.G1661.28, CAN.G1693.5, CAN.G92.11, CAN.G625.17, CAN.G919.9, CAN.G756.18, CAN.G625.21

Phosphopentose epimerase (1):
CAN.G479.69

Phosphoribulokinase (1):
CAN.G773.20

NADPH-dependent malate dehydrogenase (1):
CAN.G459.16

Phosphoglycerate kinase (1):
CAN.G943.53

Glyceraldehyde 3-phosphate dehydrogenase (4):
CAN.G208.29, CAN.G2106.3, CAN.G274.11, CAN.G912.2

Fructose 1,6-bisphosphate aldolase (4):
CAN.G1489.20, CAN.G1505.14, CAN.G170.97, CAN.G693.5

Fructose-1,6-bisphosphatase (2):
CAN.G1233.1, CAN.G351.12

Transketolase (3):
CAN.G270.15, CAN.G72.4, CAN.G239.11

Sedoheptulose-1,7-bisphosphatase (1):
CAN.G1158.6

Ribose 5-phosphate isomerase (1):
CAN.G134.110

MapMan bin: Photosynthesis > calvin cycle
Identifier: 1.2
Parent bin: Photosynthesis
Child terms with annotated genes: Photosynthesis > calvin cycle > ribulose-1,5-bisphosphat carboxylase/oxygenase (RuBisCo) activity (33); Photosynthesis > calvin cycle > phosphopentose epimerase (1); Photosynthesis > calvin cycle > phosphoribulokinase (1); Photosynthesis > calvin cycle > NADPH-dependent malate dehydrogenase (1); Photosynthesis > calvin cycle > phosphoglycerate kinase (1); Photosynthesis > calvin cycle > glyceraldehyde 3-phosphate dehydrogenase (4); Photosynthesis > calvin cycle > fructose 1,6-bisphosphate aldolase (4); Photosynthesis > calvin cycle > fructose-1,6-bisphosphatase (2); Photosynthesis > calvin cycle > transketolase (3); Photosynthesis > calvin cycle > sedoheptulose-1,7-bisphosphatase (1); Photosynthesis > calvin cycle > ribose 5-phosphate isomerase (1)
